A KEGG organism pathway
Organism: Campylobacter gracilis (Prokaryotes > Bacteria > Campylobacterota > Campylobacter)
The steps and any description are KEGG's general ones. This genome's genes are matched to them by orthology.

Reactions:
  Phenylpyruvate <=> L-Phenylalanine. L-Phenylalanine + 2-Oxoglutarate <=> Phenylpyruvate + L-Glutamate (R00694, EC 2.6.1.1, 2.6.1.9). Catalysed by aspartate aminotransferase: aspB (CGRAC_1213); histidinol-phosphate aminotransferase: hisC (CGRAC_0433), CGRAC_0733.
  D-Phenylalanine <=> Phenylpyruvate. D-Phenylalanine + 2-Oxoglutarate <=> Phenylpyruvate + D-Glutamate (R01582, EC 2.6.1.21). Catalysed by D-alanine transaminase: CGRAC_1036.

This pathway is Phenylalanine metabolism - Campylobacter gracilis.
KEGG pathway cgra00360
Class: Metabolism > Amino acid metabolism
